L-arabinose degradation via L-arabinitol in Aspergillus flavus NRRL3357

Class: Carbohydrate degradation. Proteins placed by automatic annotation (unreviewed entries).

Sub-pathway: D-xylulose 5-phosphate from L-arabinose (fungal route)
Step 4 of 5: D-xylulose reductase (EC 1.1.1.9). Genes: F9C07_10915 (B8NRL8), F9C07_11520 (B8NTE2), F9C07_2284650 (A0A7G5K9C3), F9C07_11531 (A0A7U2N396), F9C07_2205087 (A0A7U2R3A3), F9C07_2074927 (A0A7U2R3W6)
  xylitol + NAD(+) = D-xylulose + NADH + H(+) [RHEA:20433]

Not placed at a step:
Other members. Genes: F9C07_2281579 (A0A7U2MKK5)
